Organism: Oryza sativa ssp. indica
Source: MapMan bin assignment (PLAZA 5.0)

Genes assigned to this bin (46):
OsR498G1019080500.01, OsR498G1019082500.01, OsR498G0101803200.01, OsR498G0102702700.01, OsR498G1019078900.01, OsR498G1019076300.01, OsR498G1019079100.01, OsR498G1018552900.01, OsR498G1019082700.01, OsR498G1019080900.01, OsR498G1019080300.01, OsR498G0102702500.01, OsR498G0510836400.01, OsR498G1019076500.01, OsR498G0102701900.01, OsR498G0101803400.01, OsR498G1019078700.01, OsR498G0917267800.01, OsR498G0307169400.01, OsR498G0102702900.01, OsR498G0102702100.01, OsR498G1018554900.01, OsR498G0713588900.01, OsR498G1019083000.01, OsR498G1019081700.01,
OsR498G1019075900.01, OsR498G1019080700.01, OsR498G1019081100.01, OsR498G1019083700.01, OsR498G0306494800.01, OsR498G0101330600.01, OsR498G1019085100.01, OsR498G1019083200.01, OsR498G0713532700.01, OsR498G1019079300.01, OsR498G1019074400.01, OsR498G1019075700.01, OsR498G1019075300.01, OsR498G1220855500.01, OsR498G1019083900.01, OsR498G1019074000.01, OsR498G1019074700.01, OsR498G1019075200.01, OsR498G0714261100.01, OsR498G1018644800.01, OsR498G1019081900.01

MapMan bin: Redox homeostasis > glutathione-based redox regulation > glutathione S-transferase activities > class tau glutathione S-transferase
Identifier: 10.3.3.3
Parent bin: Redox homeostasis > glutathione-based redox regulation > glutathione S-transferase activities
